# Carbohydrate metabolism > starch metabolism > degradation > hydrolysis and phosphorolysis > plastidial alpha-glucan phosphorylase

Organism: Carpinus fangiana
Source: MapMan bin assignment (PLAZA 5.0)

Genes assigned to this bin (1):
- Cfa007638

Identifier: 3.2.3.3.4
Parent bin: Carbohydrate metabolism > starch metabolism > degradation > hydrolysis and phosphorolysis
